Pyridoxine 5'-phosphate biosynthesis in Mycetohabitans endofungorum

Class: Cofactor biosynthesis. Proteins placed by automatic annotation (unreviewed entries).

Sub-pathway: pyridoxine 5'-phosphate from D-erythrose 4-phosphate
Step 3 of 5: phosphoserine transaminase (EC 2.6.1.52). Genes: serC (B0O95_101172, A0A2P5KEE3)
  4-(phosphooxy)-L-threonine + 2-oxoglutarate = (R)-3-hydroxy-2-oxo-4-phosphooxybutanoate + L-glutamate [RHEA:16573]
  O-phospho-L-serine + 2-oxoglutarate = 3-phosphooxypyruvate + L-glutamate [RHEA:14329]
Step 4 of 5: 4-hydroxythreonine-4-phosphate dehydrogenase (EC 1.1.1.262). Genes: pdxA (B0O95_103230, A0A2P5KCU9)
  4-(phosphooxy)-L-threonine + NAD(+) = 3-amino-2-oxopropyl phosphate + CO2 + NADH [RHEA:32275]
Step 5 of 5: pyridoxine 5'-phosphate synthase (EC 2.6.99.2). Genes: pdxJ (B0O95_101256, A0A2P5KEM7)
  3-amino-2-oxopropyl phosphate + 1-deoxy-D-xylulose 5-phosphate = pyridoxine 5'-phosphate + phosphate + 2 H2O + H(+) [RHEA:15265]
